Glycosylphosphatidylinositol-anchor biosynthesis in Brettanomyces naardenensis

Class: Glycolipid biosynthesis. Proteins placed by automatic annotation (unreviewed entries).

Other members. Genes: BRENAR_LOCUS490 (A0A448YFP7), BRENAR_LOCUS840 (A0A448YGL7), BRENAR_LOCUS824 (A0A448YGQ4), BRENAR_LOCUS1191 (A0A448YHS6), BRENAR_LOCUS1395 (A0A448YIB3), BRENAR_LOCUS2136 (A0A448YKL8), BRENAR_LOCUS3171 (A0A448YNE2), BRENAR_LOCUS3949 (A0A448YQU4), BRENAR_LOCUS4289 (A0A448YRM1), BRENAR_LOCUS4429 (A0A448YS40), BRENAR_LOCUS4514 (A0A448YSA4), BRENAR_LOCUS4605 (A0A448YSI9), BRENAR_LOCUS4912 (A0A448YTD3), BRENAR_LOCUS4901 (A0A448YTE1), BRENAR_LOCUS5003 (A0A448YTR7)
